Pyridoxal phosphate biosynthesis in Oxalobacter formigenes HC-1

Genome GCF_002127965.1 (Betaproteobacteria); 4 of 8 orthologous groups present.

- PdxB, 4-phosphoerythronate dehydrogenase (COG1052; EC 1.1.1.290): BRW83_RS01660 (WP_005882154.1, 331 aa)
  4-phospho-D-erythronate + NAD(+) = (R)-3-hydroxy-2-oxo-4-phosphooxybutanoate + NADH + H(+)
- dxs, Deoxyxylulose-5-phosphate synthase (COG1154; EC 2.2.1.7): BRW83_RS01375 (WP_005882245.1, 619 aa)
  D-glyceraldehyde 3-phosphate + pyruvate + H(+) = 1-deoxy-D-xylulose 5-phosphate + CO2
- pdxA, 4-hydroxy-L-threonine phosphate dehydrogenase PdxA (COG1995; EC 1.1.1.262): BRW83_RS02770 (WP_005881744.1, 351 aa)
  4-(phosphooxy)-L-threonine + NAD(+) = 3-amino-2-oxopropyl phosphate + CO2 + NADH
- pdxJ, Pyridoxine 5'-phosphate synthase PdxJ (COG0854; EC 2.6.99.2): BRW83_RS03935 (WP_005881361.1, 254 aa)
  3-amino-2-oxopropyl phosphate + 1-deoxy-D-xylulose 5-phosphate = pyridoxine 5'-phosphate + phosphate + 2 H2O + H(+)
Not found in this genome: pdxK (COG2240), pdxH (COG0259), SNZ1 (COG0214), SNZ2 (COG0311)
